Riboflavin/FAD biosynthesis in Aurantimonas HBX-1

Genome GCF_021391535.1 (Alphaproteobacteria); 8 of 12 orthologous groups present.

- ribA, GTP cyclohydrolase II (COG0807; EC 3.5.4.25): LXB15_RS14680 (WP_233949150.1, 374 aa), LXB15_RS16875 (WP_233953218.1, 374 aa)
  GTP + 4 H2O = 2,5-diamino-6-hydroxy-4-(5-phosphoribosylamino)-pyrimidine + formate + 2 phosphate + 3 H(+)
- ArfB, 2-amino-5-formylamino-6-ribosylaminopyrimidin-4-one 5'-monophosphate deformylase (COG1402; EC 3.5.1.102): LXB15_RS03615 (WP_233950919.1, 268 aa), LXB15_RS11295 (WP_233948558.1, 266 aa), LXB15_RS20745 (WP_233950236.1, 267 aa)
  2-amino-5-formylamino-6-(5-phospho-D-ribosylamino)pyrimidin-4(3H)-one + H2O = 2,5-diamino-6-(1-D-ribosylamino)pyrimidin-4(3H)-one 5'-phosphate + formate + H(+)
- RibD1, Diaminohydroxyphosphoribosylaminopyrimidine deaminase (COG0117; EC 3.5.4.26): LXB15_RS10695 (WP_233948449.1, 380 aa)
  2,5-diamino-6-hydroxy-4-(5-phosphoribosylamino)-pyrimidine + H2O + H(+) = 5-amino-6-(5-phospho-D-ribosylamino)uracil + NH4(+)
- RibD2, 5-amino-6-(5-phosphoribosylamino)uracil reductase (COG1985; EC 1.1.1.193): LXB15_RS10695 (WP_233948449.1, 380 aa)
  5-amino-6-(5-phospho-D-ribitylamino)uracil + NADP(+) = 5-amino-6-(5-phospho-D-ribosylamino)uracil + NADPH + H(+)
- RibB, 3,4-dihydroxy-2-butanone 4-phosphate synthase (COG0108; EC 4.1.99.12): LXB15_RS14680 (WP_233949150.1, 374 aa)
  D-ribulose 5-phosphate = (2S)-2-hydroxy-3-oxobutyl phosphate + formate + H(+)
- RibE, 6,7-dimethyl-8-ribityllumazine synthase (COG0054; EC 2.5.1.78): LXB15_RS10685 (WP_233948447.1, 149 aa)
  (2S)-2-hydroxy-3-oxobutyl phosphate + 5-amino-6-(D-ribitylamino)uracil = 6,7-dimethyl-8-(1-D-ribityl)lumazine + phosphate + 2 H2O + H(+)
- RibC, Riboflavin synthase (COG0307; EC 2.5.1.9): LXB15_RS10690 (WP_233948448.1, 205 aa)
  2 6,7-dimethyl-8-(1-D-ribityl)lumazine + H(+) = 5-amino-6-(D-ribitylamino)uracil + riboflavin
- RibF1, FAD synthase (COG0196; EC 2.7.7.2): LXB15_RS16335 (WP_233949448.1, 327 aa)
  FMN + ATP + H(+) = FAD + diphosphate
Not found in this genome: gch3 (COG2429), RibCA (COG1731), RifK (COG1339), RibL (COG0615)
